L-proline biosynthesis in Puccinia sorghi

Class: Amino-acid biosynthesis. Proteins placed by automatic annotation (unreviewed entries).

Sub-pathway: L-glutamate 5-semialdehyde from L-glutamate
Step 2 of 2: glutamate-5-semialdehyde dehydrogenase (EC 1.2.1.41). Genes: VP01_135g11 (A0A0L6VNP0)
  L-glutamate 5-semialdehyde + phosphate + NADP(+) = L-glutamyl 5-phosphate + NADPH + H(+) [RHEA:19541]

Sub-pathway: L-glutamate 5-semialdehyde from L-ornithine
Step 1 of 1: ornithine aminotransferase (EC 2.6.1.13). Genes: rocD (VP01_1787g3, A0A0L6VEN8)
  a 2-oxocarboxylate + L-ornithine = L-glutamate 5-semialdehyde + an L-alpha-amino acid [RHEA:13877]
